Archaeal ribosomal proteins in Tannockella kyphosi BP52G

Genome GCF_021054785.1 (Erysipelotrichia); 1 of 33 orthologous groups present.

- Rpl7Ae, Ribosomal protein L7Ae (RNA K-turn-binding protein) (COG1358): LRR82_RS05125 (WP_249030455.1, 103 aa)
Not found in this genome: RPP1A (COG2058), RPL13 (COG4352), RPL14A (COG2163), RPL15A (COG1632), RPL18A (COG1727), RPL19A (COG2147), RPL20A (COG2157), RPL21A (COG2139), RPL24A (COG2075), RPL30E (COG1911), RPL31A (COG2097), Rpl32e (COG1717), RPL34A (COG2174), Rpl35A (COG2451), RPL43A (COG1997), RPL37A (COG2126), RPL39 (COG2167), RPL40A (COG1552), RPL42A (COG1631), RPS3A (COG1890), RPS4A (COG1471), RPS6A (COG2125), RPS8A (COG2007), RPS17A (COG1383), RPS19A (COG2238), RPS24A (COG2004), RPS25 (COG4901), RPS26B (COG4830), RPS27ae (COG1998), RPS27A (COG2051), RPS28A (COG2053), RPS30 (COG4919)
